Sulfur metabolism in Equus asinus

Class: Energy metabolism. Proteins placed by automatic annotation (unreviewed entries).

Member: sulfite oxidase (EC 1.8.3.1). Genes: SUOX (A0A8C4L009)
  sulfite + O2 + H2O = sulfate + H2O2 [RHEA:24600]
